MapMan bin: RNA processing > RNA 3'-end processing > mRNA polyadenylation > Cleavage and Polyadenylation Specificity Factor (CPSF) complex > component Pfs2/FY
Species: Lactuca sativa
Database: MapMan bin assignment (PLAZA 5.0)
Identifier: 16.3.1.2.7
Parent bin: RNA processing > RNA 3'-end processing > mRNA polyadenylation > Cleavage and Polyadenylation Specificity Factor (CPSF) complex

Genes assigned to this bin (1):
- Lsat_1_v5_gn_1_115021
